A KEGG organism pathway
Organism: Neisseria musculi (Prokaryotes > Bacteria > Betaproteobacteria > Neisseria)
The steps and any description are KEGG's general ones. This genome's genes are matched to them by orthology.

## Reactions
  L-Tyrosine <=> 3-(4-Hydroxyphenyl)pyruvate. L-Tyrosine + 2-Oxoglutarate <=> 3-(4-Hydroxyphenyl)pyruvate + L-Glutamate (R00734, EC 2.6.1.1, 2.6.1.57, 2.6.1.9). Catalysed by aspartate aminotransferase: H7A79_1431; histidinol-phosphate aminotransferase: hisC (H7A79_1685); aromatic-amino-acid transaminase: H7A79_1169.
  Prephenate => 3-(4-Hydroxyphenyl)pyruvate. Prephenate + NAD+ <=> 3-(4-Hydroxyphenyl)pyruvate + CO2 + NADH + H+ (R01728, EC 1.3.1.12). Catalysed by prephenate dehydrogenase: H7A79_0827.

Name of this pathway: Novobiocin biosynthesis - Neisseria musculi
KEGG pathway nmus00401
Class: Metabolism > Biosynthesis of other secondary metabolites
